Carbohydrate-active enzymes of one genome, by CAZy family (locus or protein name [GenBank protein]).
Glycoside Hydrolases (GH) in 224 proteins; GlycosylTransferases (GT) in 99 proteins; Polysaccharide Lyases (PL) in 3 proteins; Carbohydrate Esterases (CE) in 12 proteins; Auxiliary Activitys (AA) in 37 proteins; Carbohydrate-Binding Modules (CBM) in 53 proteins

GH1
  V2A60_006400 [XWW98400.1]
GH2
  V2A60_000612 [XWW92687.1]
  V2A60_005355 [XWW97373.1]
  V2A60_007270 [XWW99261.1]
  V2A60_004480 [XWW96505.1]
  V2A60_006090 [XWW98094.1]
  V2A60_006741 [XWW98739.1]
  V2A60_002919 [XWW94969.1]
  V2A60_003234 [XWW95279.1]
GH3
  V2A60_003811 [XWW95843.1]
  V2A60_006236 [XWW98239.1]
  V2A60_002925 [XWW94975.1]
  V2A60_006725 [XWW98723.1]
  V2A60_001222 [XWW93290.1]
  V2A60_000397 (fragment) [XWW92474.1]
  V2A60_005505 [XWW97521.1]
  V2A60_003363 [XWW95405.1]
  V2A60_002463 [XWW94520.1]
  V2A60_005950 [XWW97954.1]
  V2A60_008792 [XWX00771.1]
  V2A60_008353 [XWX00333.1]
  V2A60_002013 [XWW94071.1]
GH5
  V2A60_006736 [XWW98734.1]
  V2A60_007283 [XWW99274.1]
  V2A60_000278 [XWW92355.1]
  V2A60_002042 [XWW94100.1]
  V2A60_007337 [XWW99328.1]
  V2A60_001208 [XWW93276.1]
  V2A60_006630 [XWW98630.1]
  V2A60_000177 [XWW92254.1]
GH12
  V2A60_007669 [XWW99658.1]
GH13
  V2A60_001031 [XWW93102.1]
  V2A60_009468 [XWX01440.1]
  V2A60_006688 [XWW98686.1]
  V2A60_002281 [XWW94338.1]
GH13+GH133
  V2A60_010419 [XWX02382.1]
GH15
  V2A60_000861 [XWW92933.1]
GH15+CBM20
  V2A60_008881 [XWX00858.1]
GH16
  V2A60_007266 [XWW99257.1]
  V2A60_001730 [XWW93793.1]
  V2A60_004573 [XWW96596.1]
  V2A60_003085 [XWW95134.1]
  V2A60_001347 [XWW93414.1]
  V2A60_007388 [XWW99379.1]
  V2A60_006842 [XWW98839.1]
  V2A60_002484 [XWW94541.1]
  V2A60_004516 [XWW96541.1]
  V2A60_000699 [XWW92772.1]
  V2A60_006231 [XWW98234.1]
  V2A60_002905 [XWW94955.1]
  V2A60_000276 [XWW92353.1]
  V2A60_005109 [XWW97128.1]
  V2A60_010440 [XWX02403.1]
  V2A60_002111 [XWW94169.1]
  V2A60_008126 [XWX00109.1]
  V2A60_007008 (fragment) [XWW99003.1]
  V2A60_005126 [XWW97145.1]
  V2A60_002850 [XWW94901.1]
  V2A60_002601 [XWW94656.1]
GH17
  V2A60_002488 [XWW94545.1]
  V2A60_003464 [XWW95504.1]
  V2A60_009536 (fragment) [XWX01508.1]
  V2A60_007909 [XWW99895.1]
  V2A60_009445 [XWX01417.1]
  V2A60_001049 [XWW93120.1]
GH18
  V2A60_008998 [XWX00973.1]
  V2A60_003795 (fragment) [XWW95827.1]
  V2A60_007767 [XWW99755.1]
  V2A60_000003 (fragment) [XWW92081.1]
  V2A60_006932 [XWW98928.1]
  V2A60_000780 [XWW92853.1]
  V2A60_008682 [XWX00661.1]
  V2A60_008647 [XWX00626.1]
  V2A60_005966 [XWW97970.1]
  V2A60_001850 [XWW93911.1]
  V2A60_000850 (fragment) [XWW92923.1]
  V2A60_004348 [XWW96374.1]
  V2A60_009011 [XWX00986.1]
  V2A60_000378 (fragment) [XWW92455.1]
  V2A60_010357 [XWX02320.1]
  V2A60_000315 [XWW92392.1]
  V2A60_010126 [XWX02094.1]
  V2A60_002346 [XWW94403.1]
  V2A60_004349 [XWW96375.1]
  V2A60_009269 [XWX01243.1]
  V2A60_001735 [XWW93798.1]
  V2A60_002189 [XWW94246.1]
  V2A60_003740 [XWW95773.1]
GH18+CBM1
  V2A60_006908 [XWW98904.1]
GH20
  V2A60_010450 [XWX02413.1]
  V2A60_009368 (fragment) [XWX01341.1]
  V2A60_008158 [XWX00140.1]
  V2A60_004208 [XWW96235.1]
  V2A60_009567 [XWX01539.1]
  V2A60_008610 [XWX00589.1]
  V2A60_009447 [XWX01419.1]
  V2A60_008467 [XWX00447.1]
GH23
  V2A60_007360 [XWW99351.1]
GH25
  V2A60_004172 [XWW96199.1]
  V2A60_003278 [XWW95320.1]
GH27
  V2A60_010282 [XWX02247.1]
GH27+CBM13
  V2A60_004135 [XWW96163.1]
GH28
  V2A60_009795 (fragment) [XWX01766.1]
GH29
  V2A60_006130 [XWW98133.1]
  V2A60_009441 [XWX01413.1]
GH31
  V2A60_001233 [XWW93301.1]
  V2A60_000614 [XWW92689.1]
  V2A60_010428 [XWX02391.1]
  V2A60_000772 [XWW92845.1]
  V2A60_001451 [XWW93518.1]
GH32
  V2A60_003710 [XWW95743.1]
GH35
  V2A60_002278 [XWW94335.1]
  V2A60_010179 [XWX02147.1]
  V2A60_007840 [XWW99827.1]
GH36
  V2A60_007652 [XWW99641.1]
  V2A60_008493 [XWX00473.1]
GH37
  V2A60_009184 [XWX01159.1]
  V2A60_004859 [XWW96879.1]
GH38
  V2A60_000010 [XWW92088.1]
GH43
  V2A60_004305 [XWW96332.1]
GH43+CBM66
  V2A60_002933 [XWW94983.1]
GH47
  V2A60_003375 [XWW95417.1]
  V2A60_005512 [XWW97528.1]
  V2A60_002485 [XWW94542.1]
  V2A60_007335 [XWW99326.1]
  V2A60_007817 [XWW99805.1]
  V2A60_002946 [XWW94996.1]
  V2A60_003310 [XWW95352.1]
GH54+CBM42
  V2A60_002590 [XWW94645.1]
  V2A60_003429 [XWW95470.1]
  V2A60_006929 [XWW98925.1]
GH55
  V2A60_004709 [XWW96729.1]
  V2A60_007278 (fragment) [XWW99269.1]
  V2A60_005892 [XWW97896.1]
  V2A60_006084 [XWW98088.1]
  V2A60_005499 [XWW97515.1]
  V2A60_005314 [XWW97332.1]
  V2A60_008274 (fragment) [XWX00254.1]
GH63
  V2A60_008177 [XWX00158.1]
GH64
  V2A60_007007 [XWW99002.1]
  V2A60_008477 [XWX00457.1]
GH65
  V2A60_005878 [XWW97882.1]
GH71+CBM24+CBM24
  V2A60_006976 [XWW98972.1]
GH72
  V2A60_006509 [XWW98509.1]
  V2A60_006221 [XWW98224.1]
  V2A60_009876 [XWX01847.1]
GH72+CBM43
  V2A60_003382 [XWW95424.1]
  V2A60_000744 [XWW92817.1]
  V2A60_005641 [XWW97656.1]
GH75
  V2A60_003584 [XWW95618.1]
  V2A60_007828 [XWW99816.1]
  V2A60_006745 [XWW98743.1]
  V2A60_009537 [XWX01509.1]
  V2A60_003491 (fragment) [XWW95530.1]
GH76
  V2A60_003078 [XWW95127.1]
  V2A60_009694 [XWX01666.1]
  V2A60_009875 [XWX01846.1]
  V2A60_006980 [XWW98976.1]
  V2A60_010055 [XWX02023.1]
  V2A60_004393 [XWW96419.1]
  V2A60_004270 [XWW96297.1]
  V2A60_007439 [XWW99429.1]
  V2A60_009761 [XWX01732.1]
  V2A60_009651 [XWX01623.1]
GH78
  V2A60_002674 (fragment) [XWW94727.1]
GH79
  V2A60_002291 [XWW94348.1]
  V2A60_004992 [XWW97012.1]
  V2A60_008075 [XWX00059.1]
  V2A60_007282 (fragment) [XWW99273.1]
GH81
  V2A60_009307 (fragment) [XWX01281.1]
  V2A60_006157 [XWW98160.1]
GH84
  V2A60_005577 [XWW97593.1]
GH88
  V2A60_008283 [XWX00263.1]
GH89
  V2A60_005262 [XWW97280.1]
  V2A60_006087 [XWW98091.1]
  V2A60_003428 [XWW95469.1]
GH92
  V2A60_005290 [XWW97308.1]
  V2A60_002550 [XWW94605.1]
  V2A60_006840 [XWW98837.1]
  V2A60_003506 [XWW95545.1]
GH93
  V2A60_007080 [XWW99075.1]
GH105
  V2A60_006774 [XWW98772.1]
GH114
  V2A60_003939 (fragment) [XWW95969.1]
GH125
  V2A60_006705 [XWW98703.1]
  V2A60_005086 [XWW97105.1]
  V2A60_003680 [XWW95713.1]
GH128
  V2A60_010457 [XWX02420.1]
  V2A60_007475 [XWW99465.1]
  V2A60_000234 [XWW92311.1]
  V2A60_002751 [XWW94803.1]
  V2A60_001594 [XWW93659.1]
  V2A60_010092 [XWX02060.1]
GH132
  V2A60_007588 [XWW99578.1]
  V2A60_001162 [XWW93230.1]
GH135
  V2A60_010452 [XWX02415.1]
GH136
  V2A60_008285 [XWX00265.1]
GH142+CBM13
  V2A60_003630 (fragment) [XWW95664.1]
  V2A60_006954 (fragment) [XWW98950.1]
GH152
  V2A60_010167 (fragment) [XWX02135.1]
GH154
  V2A60_008284 [XWX00264.1]
GH162
  V2A60_006398 (fragment) [XWW98398.1]
GH184
  V2A60_010031 (fragment) [XWX01999.1]
  V2A60_010423 [XWX02386.1]
  V2A60_004006 [XWW96036.1]
  V2A60_001374 [XWW93441.1]
GHnc
  V2A60_009350 [XWX01323.1]
  V2A60_000938 [XWW93010.1]
  V2A60_004194 [XWW96221.1]
  V2A60_008511 [XWX00491.1]
  V2A60_007367 [XWW99358.1]
  V2A60_002156 [XWW94213.1]
  V2A60_003211 [XWW95256.1]
  V2A60_001614 [XWW93678.1]
GT1
  V2A60_005289 (fragment) [XWW97307.1]
  V2A60_006943 [XWW98939.1]
  V2A60_002650 [XWW94704.1]
  V2A60_009523 [XWX01495.1]
  V2A60_001355 [XWW93422.1]
  V2A60_007885 [XWW99871.1]
  V2A60_000493 [XWW92568.1]
  V2A60_002924 [XWW94974.1]
  V2A60_005087 [XWW97106.1]
  V2A60_000097 (fragment) [XWW92174.1]
  V2A60_004351 [XWW96377.1]
GT2
  V2A60_001073 [XWW93144.1]
  V2A60_007151 [XWW99143.1]
  V2A60_003033 [XWW95082.1]
  V2A60_003019 [XWW95068.1]
  V2A60_003709 [XWW95742.1]
  V2A60_007668 [XWW99657.1]
  V2A60_001800 [XWW93861.1]
  V2A60_004088 [XWW96118.1]
  V2A60_004276 [XWW96303.1]
  V2A60_003018 [XWW95067.1]
  V2A60_009708 [XWX01679.1]
  V2A60_003332 [XWW95374.1]
GT3
  V2A60_004432 [XWW96458.1]
GT4
  V2A60_002804 [XWW94855.1]
  V2A60_005773 [XWW97786.1]
  V2A60_006281 [XWW98282.1]
  V2A60_002642 [XWW94696.1]
GT8
  V2A60_004657 [XWW96680.1]
  V2A60_009478 [XWX01450.1]
GT15
  V2A60_004697 [XWW96718.1]
  V2A60_002573 [XWW94628.1]
  V2A60_001548 [XWW93614.1]
GT17
  V2A60_001454 [XWW93521.1]
  V2A60_003079 [XWW95128.1]
GT20
  V2A60_009448 [XWX01420.1]
  V2A60_007894 [XWW99880.1]
  V2A60_000470 [XWW92547.1]
  V2A60_001939 [XWW94000.1]
GT21
  V2A60_008244 [XWX00224.1]
GT22
  V2A60_001863 [XWW93924.1]
  V2A60_001028 [XWW93099.1]
  V2A60_005584 [XWW97600.1]
  V2A60_001520 [XWW93586.1]
GT24
  V2A60_007905 [XWW99891.1]
GT31
  V2A60_003398 [XWW95439.1]
  V2A60_004336 [XWW96362.1]
GT32
  V2A60_009306 [XWX01280.1]
  V2A60_008874 [XWX00851.1]
  V2A60_006330 [XWW98330.1]
  V2A60_005434 [XWW97452.1]
GT33
  V2A60_007410 [XWW99400.1]
GT34
  V2A60_005426 [XWW97444.1]
  V2A60_005110 [XWW97129.1]
GT35
  V2A60_007397 [XWW99387.1]
GT39
  V2A60_008827 [XWX00806.1]
  V2A60_000287 [XWW92364.1]
  V2A60_002216 [XWW94273.1]
GT41
  V2A60_004631 (fragment) [XWW96654.1]
GT48
  V2A60_007911 [XWW99897.1]
GT50
  V2A60_003170 [XWW95216.1]
GT57
  V2A60_002715 [XWW94767.1]
  V2A60_001512 [XWW93578.1]
GT58
  V2A60_001560 (fragment) [XWW93626.1]
GT59
  V2A60_001556 [XWW93622.1]
GT62
  V2A60_000044 [XWW92122.1]
  V2A60_009348 [XWX01321.1]
  V2A60_003653 [XWW95686.1]
GT64
  V2A60_008072 [XWX00056.1]
  V2A60_000817 [XWW92890.1]
GT66
  V2A60_000050 [XWW92128.1]
GT69
  V2A60_004985 [XWW97005.1]
  V2A60_002526 [XWW94581.1]
  V2A60_000285 [XWW92362.1]
GT71
  V2A60_008176 [XWX00157.1]
GT76
  V2A60_009990 [XWX01958.1]
GT90
  V2A60_005934 (fragment) [XWW97938.1]
  V2A60_004984 [XWW97004.1]
  V2A60_010063 [XWX02031.1]
  V2A60_002124 [XWW94182.1]
  V2A60_004678 [XWW96701.1]
  V2A60_000433 [XWW92510.1]
  V2A60_003719 [XWW95752.1]
  V2A60_002067 [XWW94125.1]
  V2A60_001404 [XWW93471.1]
  V2A60_005935 (fragment) [XWW97939.1]
GTnc
  V2A60_004820 [XWW96840.1]
  V2A60_008124 [XWX00107.1]
  V2A60_005326 [XWW97344.1]
  V2A60_001353 [XWW93420.1]
  V2A60_001729 [XWW93792.1]
  V2A60_000569 [XWW92644.1]
  V2A60_005080 [XWW97099.1]
  V2A60_003460 (fragment) [XWW95500.1]
  V2A60_002464 (fragment) [XWW94521.1]
  V2A60_009724 [XWX01695.1]
  V2A60_000126 [XWW92203.1]
  V2A60_004019 [XWW96049.1]
  V2A60_005190 [XWW97209.1]
PL7
  V2A60_004102 [XWW96132.1]
PL8
  V2A60_002808 [XWW94859.1]
PL20
  V2A60_008888 [XWX00865.1]
CE1
  V2A60_002082 [XWW94140.1]
CE4+CBM18
  V2A60_007152 [XWW99144.1]
CE5
  V2A60_002697 [XWW94749.1]
  V2A60_009466 [XWX01438.1]
  V2A60_007721 [XWW99709.1]
  V2A60_004035 [XWW96065.1]
  V2A60_000121 [XWW92198.1]
  V2A60_000196 [XWW92273.1]
CE9
  V2A60_006724 [XWW98722.1]
CE16
  V2A60_008559 [XWX00539.1]
  V2A60_007435 (fragment) [XWW99425.1]
AA1
  V2A60_005931 [XWW97935.1]
  V2A60_004207 [XWW96234.1]
  V2A60_006285 [XWW98285.1]
  V2A60_005192 [XWW97211.1]
  V2A60_004220 [XWW96247.1]
  V2A60_004192 [XWW96219.1]
  V2A60_010447 (fragment) [XWX02410.1]
  V2A60_000617 [XWW92692.1]
AA2
  V2A60_002491 [XWW94548.1]
  V2A60_001839 [XWW93900.1]
  V2A60_001056 [XWW93127.1]
AA3
  V2A60_001865 [XWW93926.1]
  V2A60_000098 [XWW92175.1]
  V2A60_009507 [XWX01479.1]
  V2A60_008249 [XWX00229.1]
  V2A60_000297 [XWW92374.1]
  V2A60_006230 [XWW98233.1]
  V2A60_002820 [XWW94871.1]
  V2A60_003362 [XWW95404.1]
  V2A60_007084 [XWW99079.1]
  V2A60_008059 [XWX00043.1]
  V2A60_008987 [XWX00962.1]
AA5
  V2A60_005252 [XWW97270.1]
AA6
  V2A60_000420 [XWW92497.1]
AA7
  V2A60_007155 [XWW99147.1]
AA9+CBM18
  V2A60_001793 [XWW93854.1]
AA11
  V2A60_010084 [XWX02052.1]
  V2A60_008528 [XWX00508.1]
  V2A60_002561 [XWW94616.1]
  V2A60_002669 [XWW94723.1]
  V2A60_006306 [XWW98306.1]
  V2A60_002310 [XWW94367.1]
AA12
  V2A60_008844 [XWX00822.1]
  V2A60_009974 [XWX01942.1]
  V2A60_007545 [XWW99535.1]
AA14
  V2A60_006979 [XWW98975.1]
CBM13
  V2A60_004494 [XWW96519.1]
CBM18
  V2A60_008275 [XWX00255.1]
CBM18+CBM18+GH18
  V2A60_009108 [XWX01083.1]
CBM18+CE4
  V2A60_009181 [XWX01156.1]
CBM18+GH16
  V2A60_005983 [XWW97987.1]
CBM18+GH18
  V2A60_007663 [XWW99652.1]
  V2A60_007997 [XWW99981.1]
CBM18+GH184
  V2A60_006928 [XWW98924.1]
CBM21
  V2A60_007205 [XWW99196.1]
CBM32+AA5
  V2A60_000143 [XWW92220.1]
CBM48
  V2A60_003938 [XWW95968.1]
CBM48+GH13
  V2A60_009035 [XWX01010.1]
CBM50
  V2A60_002939 [XWW94989.1]
  V2A60_002980 [XWW95030.1]
  V2A60_003552 [XWW95587.1]
CBM50+CBM18+GH18
  V2A60_006793 [XWW98790.1]
  V2A60_006958 [XWW98954.1]
CBM50+CBM50
  V2A60_009872 [XWX01843.1]
  V2A60_006792 [XWW98789.1]
  V2A60_009371 [XWX01344.1]
  V2A60_001789 [XWW93850.1]
CBM50+CBM50+CBM18+GH18
  V2A60_001786 [XWW93847.1]
CBM50+CBM50+CBM50
  V2A60_006955 [XWW98951.1]
CBM50+CBM50+CBM50+CBM50
  V2A60_001845 [XWW93906.1]
  V2A60_008423 [XWX00403.1]
CBM50+CBM50+CBM50+CBM50+CBM50
  V2A60_000004 [XWW92082.1]
  V2A60_001624 [XWW93688.1]
CBM50+CBM50+CBM50+CBM50+CBM50+CBM50
  V2A60_009109 [XWX01084.1]
CBM50+CBM50+CBM50+CBM50+CBM50+CBM50+CBM50+CBM50
  V2A60_004542 [XWW96565.1]
CBM50+CBM50+CBM66+CBM66
  V2A60_005891 [XWW97895.1]
CBM50+GH18+CBM66
  V2A60_010469 [XWX02432.1]
CBM66
  V2A60_007244 (fragment) [XWW99235.1]
CBMnc
  V2A60_004549 [XWW96572.1]

Together, these records describe Cordyceps javanica Apopka 97.